# Carbohydrate metabolism > mannose metabolism > phosphosugar phosphatase

Organism: Brassica napus
Source: MapMan bin assignment (PLAZA 5.0)

Genes assigned to this bin (4):
- A04p29560
- A03p21560
- C03p25560
- C04p66850

Identifier: 3.6.4
Parent bin: Carbohydrate metabolism > mannose metabolism
